Spermidine Biosynthesis I (SMP0471640)

Organism: Citrobacter amalonaticus Y19
Category: Metabolite Pathway / Metabolic
Propagated by homology from SMP0002054

Summary:
Spermidine is formed from decarboxy-SAM and putrescine by catalyzing spermidine synthase (also knowns as polyamine aminopropyltransferase). The source of putrescine is transported from outside of cell by putrescine/spermidine ABC transporter. Decarboxy-SAM comes from S-Adenosylmethionine with catalyzation of adenosylmethionine decarboxylase and cofactors: pyruvic acid and magnesium. The other product of the aminopropyltransferase reaction is S-methyl-5'-thioadenosine (MTA), which can be recycled back to L-methionine in many organisms, but not in E. coli. Inhibition of E. coli adenosylmethionine decarboxylase by spermidine appears to be the most significant regulator of polyamine biosynthesis, probably limiting it when the intracellular spermidine concentration becomes excessive. In E. coli most intracellular spermidine is bound to nucleic acids and phospholipids. (EcoCyc)

Reactions among these elements:
1. Decarboxy-SAM + Putrescine => 5'-Methylthioadenosine + Spermidine + Hydrogen Ion; catalyst: Spermidine synthase

Proteins:
Spermidine/putrescine import ATP-binding protein PotA; Spermidine/putrescine ABC transporter permease; Spermidine/putrescine transport system permease protein potC; Putrescine-binding periplasmic protein; Kinase; Spermidine synthase

Genes in the diagram:
potG, F384_03985, potC, F384_03975, F384_21800, F384_27490

Compounds and other labels in the diagram:
5'-Methylthioadenosine; Adenosine diphosphate; Adenosine triphosphate; Biotin; Carbon dioxide; Decarboxy-SAM; Hydrogen Ion; Magnesium; Phosphate; Putrescine; Pyruvic acid; S-Adenosylmethionine; Spermidine; Water